One subsystem of AGORA2 Dorea longicatena ERR1203969, a genome-scale metabolic model of Dorea longicatena ERR1203969, version 2.01: 14 reactions and 12 genes.

- Glyceraldehyde 3-phosphate + H+ + Pyruvate => CO2 + 1-deoxy-D-xylulose 5-phosphate in the cytosol. 1-deoxy-D-xylulose 5-phosphate synthase (EC 4.1.3.37), encoded by ERR1203969.contigs.RAST.CDS.1833 or ERR1203969.contigs.RAST.CDS.2014.
- 1-deoxy-D-xylulose 5-phosphate + H+ + NADPH <=> 2-C-methyl-D-erythritol 4-phosphate + NADP+ in the cytosol. 1-deoxy-D-xylulose reductoisomerase, reversible (EC 1.1.1.267), encoded by ERR1203969.contigs.RAST.CDS.1287.
- 2-C-methyl-D-erythritol 4-phosphate + CTP + H+ => 4-(cytidine 5-diphospho)-2-C-methyl-D-erythritol + Diphosphate in the cytosol. 2-C-methyl-D-erythritol 4-phosphate cytidylyltransferase (EC 2.7.7.60), encoded by ERR1203969.contigs.RAST.CDS.961 or ERR1203969.contigs.RAST.CDS.1178.
- 4-(cytidine 5-diphospho)-2-C-methyl-D-erythritol + ATP => 2-phospho-4-(cytidine 5-diphospho)-2-C-methyl-D-erythritol + ADP + H+ in the cytosol. 4-(cytidine 5-diphospho)-2-C-methyl-D-erythritol kinase (EC 2.7.1.148), encoded by ERR1203969.contigs.RAST.CDS.729.
- 2-phospho-4-(cytidine 5-diphospho)-2-C-methyl-D-erythritol => 2-C-methyl-D-erythritol 2,4-cyclodiphosphate + CMP in the cytosol. 2-C-methyl-D-erythritol 2,4-cyclodiphosphate synthase (EC 4.6.1.12), encoded by ERR1203969.contigs.RAST.CDS.858.
- 2-C-methyl-D-erythritol 2,4-cyclodiphosphate + NADH => 1-hydroxy-2-methyl-2-(E)-butenyl 4-diphosphate + H2O + NAD+ in the cytosol. 2C-methyl-D-erythritol 2,4 cyclodiphosphate dehydratase (EC 1.17.7.1), encoded by ERR1203969.contigs.RAST.CDS.1636.
- 1-hydroxy-2-methyl-2-(E)-butenyl 4-diphosphate + H+ + NADH => Dimethylallyl diphosphate + H2O + NAD+ in the cytosol. 1-hydroxy-2-methyl-2-(E)-butenyl 4-diphosphate reductase (dmpp) (EC 1.17.1.2), encoded by ERR1203969.contigs.RAST.CDS.2104 or ERR1203969.contigs.RAST.CDS.2103.
- 1-hydroxy-2-methyl-2-(E)-butenyl 4-diphosphate + H+ + NADPH <=> Dimethylallyl diphosphate + H2O + NADP+ in the cytosol. 4-hydroxy-3-methylbut-2-enyl diphosphate reductase (NADP), reversible (EC 1.17.1.2), encoded by ERR1203969.contigs.RAST.CDS.2103 or ERR1203969.contigs.RAST.CDS.2104.
- 1-hydroxy-2-methyl-2-(E)-butenyl 4-diphosphate + H+ + NADH => H2O + Isopentenyl diphosphate + NAD+ in the cytosol. 1-hydroxy-2-methyl-2-(E)-butenyl 4-diphosphate reductase (ipdp) (EC 1.17.1.2), encoded by ERR1203969.contigs.RAST.CDS.2103 or ERR1203969.contigs.RAST.CDS.2104.
- 2-trans,6-trans,10-trans-geranylgeranyl diphosphate(3-) + Isopentenyl diphosphate => all-trans-Pentaprenyl diphosphate + Diphosphate in the cytosol. geranylgeranyltranstransferase (EC 2.5.1.81), encoded by ERR1203969.contigs.RAST.CDS.2092 or ERR1203969.contigs.RAST.CDS.2093.
- Isopentenyl diphosphate + all-trans-Pentaprenyl diphosphate => all-trans-Hexaprenyl diphosphate + Diphosphate in the cytosol. trans-pentaprenyltranstransferase (EC 2.5.1.90), encoded by ERR1203969.contigs.RAST.CDS.2093 or ERR1203969.contigs.RAST.CDS.2092.
- all-trans-Hexaprenyl diphosphate + Isopentenyl diphosphate => all-trans-Heptaprenyl diphosphate + Diphosphate in the cytosol. trans-hexaprenyltranstransferase (EC 2.5.1.30), encoded by unknown gene and (ERR1203969.contigs.RAST.CDS.2093 or ERR1203969.contigs.RAST.CDS.2092).
- all-trans-Heptaprenyl diphosphate + Isopentenyl diphosphate => all-trans-Octaprenyl diphosphate + Diphosphate in the cytosol. all-trans-Heptaprenyltransferase (EC 2.5.1.90), no gene assigned.
- 1-hydroxy-2-methyl-2-(E)-butenyl 4-diphosphate + H+ + NADPH => H2O + Isopentenyl diphosphate + NADP+ in the cytosol. isopentenyl-diphosphateNAD(P)+ oxidoreductase (EC 1.17.1.2), encoded by ERR1203969.contigs.RAST.CDS.2103 or ERR1203969.contigs.RAST.CDS.2104.

Subsystem: Terpenoid backbone biosynthesis